Organism: Drosophila yakuba. Proteins placed by automatic annotation (unreviewed entries).

Sub-pathway: dUMP from dCTP (dUTP route)
Step 2 of 2: dUTP diphosphatase (EC 3.6.1.23). Genes: Dyak\UTPase (Dyak_GE18505, B4P157), Q6XIJ9
  dUTP + H2O = dUMP + diphosphate + H(+) [RHEA:10248]

Pathway: dUMP biosynthesis (pyrimidine metabolism) in Drosophila yakuba.
